Pathway: Glycine, serine and threonine metabolism - Bacillus tequilensis
KEGG pathway bteq00260
Organism: Bacillus tequilensis (Prokaryotes > Bacteria > Bacilli > Bacillus)
Projected from a reference pathway through KEGG orthologs, so not all of it need apply to this organism.
Only part of this genome's gene assignments is listed here.
Class: Metabolism > Amino acid metabolism

[Threonine biosynthesis, aspartate => homoserine => threonine (module M00018, complete in this genome)]
1) L-Aspartate => 4-Phospho-L-aspartate. ATP + L-Aspartate <=> ADP + 4-Phospho-L-aspartate (R00480, EC 2.7.2.4). Catalysed by aspartate kinase: G4P54_02085, dapG (G4P54_08740), G4P54_14510.
2) 4-Phospho-L-aspartate => L-Aspartate 4-semialdehyde. L-Aspartate 4-semialdehyde + Orthophosphate + NADP+ <=> 4-Phospho-L-aspartate + NADPH + H+ (R02291, EC 1.2.1.11). Catalysed by aspartate-semialdehyde dehydrogenase: asd (G4P54_08735).
3) L-Aspartate 4-semialdehyde <=> L-Homoserine. L-Homoserine + NAD+ <=> L-Aspartate 4-semialdehyde + NADH + H+ (R01773, EC 1.1.1.3). Catalysed by homoserine dehydrogenase: G4P54_16440. Alternatively: L-Homoserine + NADP+ <=> L-Aspartate 4-semialdehyde + NADPH + H+ (R01775, EC 1.1.1.3). Catalysed by homoserine dehydrogenase: G4P54_16440.
4) L-Homoserine => O-Phospho-L-homoserine. ATP + L-Homoserine <=> ADP + O-Phospho-L-homoserine (R01771, EC 2.7.1.39). Catalysed by homoserine kinase: G4P54_16430.
5) O-Phospho-L-homoserine => L-Threonine. O-Phospho-L-homoserine + H2O <=> L-Threonine + Orthophosphate (R01466, EC 4.2.3.1). Catalysed by threonine synthase: G4P54_02795, G4P54_16435.

[Betaine biosynthesis, choline => betaine (module M00555, complete in this genome)]
1) Choline => Betaine aldehyde. Choline + NAD+ <=> Betaine aldehyde + NADH + H+ (R08557, EC 1.1.1.1). Catalysed by choline dehydrogenase: gbsB (G4P54_15840). Alternatively: Choline + NADP+ <=> Betaine aldehyde + NADPH + H+ (R08558, EC 1.1.1.1). Catalysed by choline dehydrogenase: gbsB.
2) Betaine aldehyde => Betaine. Betaine aldehyde + NAD+ + H2O <=> Betaine + NADH + 2 H+ (R02565, EC 1.2.1.8). Catalysed by betaine-aldehyde dehydrogenase: betB (G4P54_15845). Alternatively: Betaine aldehyde + NADP+ + H2O <=> Betaine + NADPH + 2 H+ (R02566, EC 1.2.1.8). Catalysed by betaine-aldehyde dehydrogenase: betB.

[Serine biosynthesis, glycerate-3P => serine (module M00020, complete in this genome)]
1) 3-Phospho-D-glycerate <=> 3-Phosphonooxypyruvate. 3-Phospho-D-glycerate + NAD+ <=> 3-Phosphonooxypyruvate + NADH + H+ (R01513, EC 1.1.1.95). Catalysed by D-3-phosphoglycerate dehydrogenase / 2-oxoglutarate reductase: G4P54_12080.
2) 3-Phosphonooxypyruvate <=> O-Phospho-L-serine. O-Phospho-L-serine + 2-Oxoglutarate <=> 3-Phosphonooxypyruvate + L-Glutamate (R04173, EC 2.6.1.52). Catalysed by phosphoserine aminotransferase: serC (G4P54_05325).
3) O-Phospho-L-serine => L-Serine. O-Phospho-L-serine + H2O <=> L-Serine + Orthophosphate (R00582, EC 3.1.3.3). Catalysed by phosphoserine phosphatase: G4P54_14745.

[Glycine cleavage system (module M00621, complete in this genome)]
1) Glycine + Lipoylprotein <=> [Protein]-S8-aminomethyldihydrolipoyllysine + CO2 (R03425, EC 1.4.4.2). Catalysed by glycine cleavage system P protein (glycine dehydrogenase) subunit 1: G4P54_12855; glycine cleavage system P protein (glycine dehydrogenase) subunit 2: G4P54_12850.
2) [Protein]-S8-aminomethyldihydrolipoyllysine + Tetrahydrofolate <=> Dihydrolipoylprotein + 5,10-Methylenetetrahydrofolate + Ammonia (R04125, EC 2.1.2.10). Catalysed by glycine cleavage system T protein (aminomethyltransferase): gcvT (G4P54_12860).
3) Dihydrolipoylprotein => Lipoylprotein. Dihydrolipoylprotein + NAD+ <=> Lipoylprotein + NADH + H+ (R03815, EC 1.8.1.4). Catalysed by dihydrolipoyl dehydrogenase: lpdA (G4P54_04240), lpdA (G4P54_07645), lpdA (G4P54_12595).
4) From the substrate of step 2: Glycine + Tetrahydrofolate => Ammonia + 5,10-Methylenetetrahydrofolate. Glycine + Tetrahydrofolate + NAD+ <=> 5,10-Methylenetetrahydrofolate + Ammonia + CO2 + NADH + H+ (R01221, EC 1.4.1.27). Catalysed by glycine cleavage system P protein (glycine dehydrogenase) subunit 1: G4P54_12855; glycine cleavage system P protein (glycine dehydrogenase) subunit 2: G4P54_12850; dihydrolipoyl dehydrogenase: lpdA; glycine cleavage system T protein (aminomethyltransferase): gcvT; glycine cleavage system H protein: gcvH (G4P54_16805).

[Further reactions]
- Glycine <=> L-Serine. 5,10-Methylenetetrahydrofolate + Glycine + H2O <=> Tetrahydrofolate + L-Serine (R00945, EC 2.1.2.1). Catalysed by glycine hydroxymethyltransferase: glyA (G4P54_19025).
- L-Serine => Pyruvate. L-Serine <=> Pyruvate + Ammonia (R00220, EC 4.3.1.17, 4.3.1.19). Catalysed by L-serine dehydratase: sdaAB (G4P54_08280), sdaAA (G4P54_08285); threonine dehydratase: ilvA (G4P54_11420).
- L-Cystathionine <=> L-Cysteine. L-Cystathionine + H2O <=> L-Cysteine + Ammonia + 2-Oxobutanoate (R01001, EC 4.4.1.1). Catalysed by cystathionine gamma-lyase / homocysteine desulfhydrase: G4P54_13885.
- Glycine <=> L-2-Amino-3-oxobutanoic acid. Acetyl-CoA + Glycine <=> CoA + L-2-Amino-3-oxobutanoic acid (R00371, EC 2.3.1.29). Catalysed by glycine C-acetyltransferase: G4P54_08850.
- Aminoacetone => Methylglyoxal. Aminoacetone + H2O + Oxygen <=> Methylglyoxal + Ammonia + Hydrogen peroxide (R02529, EC 1.4.3.4). Catalysed by monoamine oxidase: G4P54_10790.
- L-Threonine => 2-Oxobutanoate. L-Threonine <=> 2-Oxobutanoate + Ammonia (R00996, EC 4.3.1.19). Catalysed by threonine dehydratase: ilvA.
- L-Threonine => L-2-Amino-3-oxobutanoic acid. L-Threonine + NAD+ <=> L-2-Amino-3-oxobutanoic acid + NADH + H+ (R01465, EC 1.1.1.103). Catalysed by threonine 3-dehydrogenase: tdh (G4P54_08845).
- L-Serine <=> D-Serine (R00589, EC 5.1.1.10). Catalysed by amino-acid racemase: G4P54_16545, G4P54_17685.
- D-Serine <=> Pyruvate. D-Serine <=> Pyruvate + Ammonia (R00221, EC 4.3.1.18). Catalysed by D-serine dehydratase: dsdA (G4P54_12440).
- L-Serine => Phosphatidylserine. CDP-diacylglycerol + L-Serine <=> CMP + Phosphatidylserine (R01800, EC 2.7.8.8). Catalysed by CDP-diacylglycerol---serine O-phosphatidyltransferase: pssA (G4P54_01355).
- L-Serine => L-Tryptophan. L-Serine + Indoleglycerol phosphate <=> L-Tryptophan + D-Glyceraldehyde 3-phosphate + H2O (R02722, EC 4.2.1.20). Catalysed by tryptophan synthase alpha chain: G4P54_11855; tryptophan synthase beta chain: trpB (G4P54_11860).
- D-Glycerate <=> Hydroxypyruvate. D-Glycerate + NAD+ <=> Hydroxypyruvate + NADH + H+ (R01388, EC 1.1.1.81). Catalysed by glyoxylate/hydroxypyruvate/2-ketogluconate reductase: G4P54_17815.
- D-Glycerate <=> Hydroxypyruvate. D-Glycerate + NADP+ <=> Hydroxypyruvate + NADPH + H+ (R01392, EC 1.1.1.79, 1.1.1.81). Catalysed by glyoxylate/hydroxypyruvate/2-ketogluconate reductase: G4P54_17815.
- D-Glycerate => 2-Phospho-D-glycerate. D-Glycerate + ATP <=> 2-Phospho-D-glycerate + ADP (R08572, EC 2.7.1.165). Catalysed by glycerate 2-kinase: G4P54_20510.
- 2-Phospho-D-glycerate <=> 3-Phospho-D-glycerate (R01518, EC 5.4.2.12). Catalysed by 2,3-bisphosphoglycerate-independent phosphoglycerate mutase: gpmI (G4P54_17420).

[Modules complete in this genome]
- Serine biosynthesis, glycerate-3P => serine (M00020)
- Threonine biosynthesis, aspartate => homoserine => threonine (M00018)
- Betaine biosynthesis, choline => betaine (M00555)
- Glycine cleavage system (M00621)
